Cell cycle organisation > DNA replication > elongation > DNA polymerase alpha complex > replication fork tethering component POLA2
Cenchrus purpureus, MapMan bin assignment (PLAZA 5.0)

Identifier: 13.2.3.1.2
Parent bin: Cell cycle organisation > DNA replication > elongation > DNA polymerase alpha complex

Genes assigned to this bin (3):
- GWHGAORA004954
- GWHGAORA039889
- GWHGAORA005028
